# Coenzyme metabolism > NAD/NADP biosynthesis > de-novo pathway

Organism: Oryza sativa ssp. indica
Source: MapMan bin assignment (PLAZA 5.0)

Coenzyme metabolism > NAD/NADP biosynthesis > de-novo pathway > aspartate oxidase (1):
OsR498G0202914700.01

Coenzyme metabolism > NAD/NADP biosynthesis > de-novo pathway > quinolinate synthase (1):
OsR498G1221346400.01

Coenzyme metabolism > NAD/NADP biosynthesis > de-novo pathway > quinolinate phosphoribosyl transferase (1):
OsR498G0917928300.01

Identifier: 7.9.1
Parent bin: Coenzyme metabolism > NAD/NADP biosynthesis
Child terms with annotated genes: Coenzyme metabolism > NAD/NADP biosynthesis > de-novo pathway > aspartate oxidase (1); Coenzyme metabolism > NAD/NADP biosynthesis > de-novo pathway > quinolinate synthase (1); Coenzyme metabolism > NAD/NADP biosynthesis > de-novo pathway > quinolinate phosphoribosyl transferase (1)
